# Necroptosis - Rhincodon typus (whale shark)
KEGG pathway rtp04217
Organism: Rhincodon typus (whale shark) (Eukaryotes > Animals > other Vertebrates > Cartilaginous fishes)
Genes are placed on KEGG's reference pathway by orthology. The organism may not use every step.
Class: Cellular Processes > Cell growth and death

Necroptosis is a programmed form of necrosis. It can be initiated by different stimuli, such as tumor necrosis factor (TNF), TNF-related apoptosis-inducing ligand (TRAIL), Fas ligand (FasL), interferon (IFN), LPS, viral DNA or RNA, DNA-damage agent and requires the kinase activity of receptor-interacting protein 1 (RIPK1) and RIPK3. Its execution involves ROS generation, calcium overload, the opening of the mitochondrial permeability transition pore, mitochondrial fission, inflammatory response and chromatinolysis. Necroptosis participates in many pathogenesis of diseases, including neurological diseases, retinal disorders, acute kidney injury, inflammatory diseases and microbial infections.

[Interactions and regulation (reference wiring, genes placed by orthology)]
* cybb activates 109912036 [CAMK2]/109922295 [CAMK2].
* 109912036 [CAMK2]/109922295 [CAMK2] indirectly activates the complex of slc25a4/slc25a5/109928789 [SLC25A4S] + vdac3/109928316 [VDAC1]/109935019 [VDAC2] + ppid.
* traf2b/109922055 [TRAF2]/109936083 [TRAF2] binds the complex of 125481585 [BIRC2_3]/109919537 [XIAP] + 109938984 [RBCK1]/si:dkey-181m9.8/109923181 [SHARPIN].
* The complex of 125481585 [BIRC2_3]/109919537 [XIAP] + 109938984 [RBCK1]/si:dkey-181m9.8/109923181 [SHARPIN] inhibits ripk1l by ubiquitination.
* 109938984 [RBCK1]/si:dkey-181m9.8/109923181 [SHARPIN] binds 125481585 [BIRC2_3]/109919537 [XIAP] and spata2/spata2l.
* spata2/spata2l activates cyld/109921010 [CYLD]/109919463 [CYLD].
* cyld/109921010 [CYLD]/109919463 [CYLD] activates ripk1l.
* fadd binds 109929740 [CASP8].
* 109929740 [CASP8] inhibits cyld/109921010 [CYLD]/109919463 [CYLD] and ripk1l.
* 109929742 [CFLAR] inhibits 109929740 [CASP8].
* The complex of vdac3/109928316 [VDAC1]/109935019 [VDAC2] + ppid binds slc25a4/slc25a5/109928789 [SLC25A4S].
* faslgd/faslga activates 109929457 [TNFRSF6].
* 109937603 [IFNA] group (109937603 [IFNA], 109937604 [IFNA], 109937605 [IFNA], 109937655 [IFNA], 109937606 [IFNA], 109928154 [IFNG]) activates 109928467 [IFNAR2].
* 109928467 [IFNAR2] activates jak1/tyk2/109934192 [JAK2].
* jak1/tyk2/109934192 [JAK2] activates stat5a group (stat5a, 109920367 [STAT1], 109928447 [STAT3], 109920378 [STAT4], 109926024 [STAT4]).
* stat5a group induces expression of eif2ak2 and ripk1l.
* ripk1l indirectly inhibits slc25a4/slc25a5/109928789 [SLC25A4S].
* eif2ak2 activates ripk1l.
* sqstm1 activates ripk1l.
* hsp90ab1/109936404 [HSP90A] activates ripk1l.
* Calcium cation activates pla2g4aa.
* mapk10/mapk8a/109917844 [JNK] indirectly inhibits fth1a group (fth1a, 109931175 [FTH1], 109931179 [FTH1], 109925126 [FTH1], 109932343 [FTH1], 109932347 [FTH1], 109932348 [FTH1], 109932349 [FTH1], 109932352 [FTH1], 109932353 [FTH1], 109932354 [FTH1], 109932360 [FTH1], 109917684 [FTH1], 109917686 [FTH1], 109917687 [FTH1], 109917690 [FTH1], 109917691 [FTH1], 109931440 [FTH1], 109921505 [FTH1], 109921506 [FTH1], 109921508 [FTH1], 109921509 [FTH1], 109930384 [FTH1], 109930385 [FTH1], 109930388 [FTH1], 109930389 [FTH1], 109936636 [FTH1], 109936638 [FTH1], 109938383 [FTH1], 109938384 [FTH1], 109938385 [FTH1], 109938387 [FTH1], 109938388 [FTH1], 109938393 [FTH1], 109938394 [FTH1], 109924455 [FTH1], 109932338 [FTH1], 109937464 [FTH1], 109937466 [FTH1], 109937467 [FTH1], 125487180 [FTH1], 125487182 [FTH1], 125487183 [FTH1], 125487184 [FTH1], 125487185 [FTH1], 125487186 [FTH1], 125481897 [FTH1], 125481898 [FTH1], 109936637 [FTH1], 125482639 [FTH1]).
* 109930204 [BCL2] inhibits zgc:153993.
* zgc:153993 activates aifm1.
* hsp90ab1/109936404 [HSP90A] activates 109915552 [MLKL].
* 109915552 [MLKL] activates pgam5.
* pgam5 activates dnm1l by dephosphorylation.
* 109931204 [H2A] group (109931204 [H2A], 109934142 [H2A], 109914613 [H2A], 109927870 [H2A], 109913403 [H2A], 109925004 [H2A], 109915101 [H2A], 109936483 [H2A], 109925958 [H2A], 109932858 [H2A], 109918192 [H2A], 109928913 [H2A], 109932483 [H2A], 109932322 [H2A], 109930663 [H2A], 109913028 [H2A], 109928055 [H2A], 109913697 [H2A], 125488117 [H2A], 109932903 [H2A], 125488130 [H2A], 109928048 [H2A], 125488144 [H2A], 125488146 [H2A], 109926808 [H2A], 125488148 [H2A], 109932701 [H2A], 125488152 [H2A], 109936188 [H2A], 109932866 [H2A], 125481138 [H2A], 109929967 [H2A], 125481650 [H2A], 125482490 [H2A], 109932484 [H2A], 109922366 [H2A], 109926813 [H2A], 109935270 [H2A]) binds aifm1.
* chmp2a group (chmp2a, chmp2ba, chmp4ba, chmp6b, vps4b, chmp1b, chmp1a, chmp5b, chmp7, 109937980 [CHMP4A_B], 109924156 [VPS4]) binds 109915552 [MLKL].

[Genes]
* 109910851: tumor necrosis factor-like [K03156]
* 109910853: tumor necrosis factor-like [K03156]
* lta-b (109916901): lymphotoxin-alpha-like [K03156]
* 125488288: tumor necrosis factor-like [K03156]
* 109910852: tumor necrosis factor-like [K03156]
* 109922055: TNF receptor-associated factor 2-like [K03173; EC 2.3.2.27]
* traf2b (109916783): TNF receptor-associated factor 2 [K03173; EC 2.3.2.27]
* 109936083: TNF receptor-associated factor 2-like [K03173; EC 2.3.2.27]
* ripk1l (109931682): receptor-interacting serine/threonine-protein kinase 1 [K02861; EC 2.7.11.1]
* 125481585: inhibitor of apoptosis protein-like [K16060]
* 109919537: E3 ubiquitin-protein ligase XIAP isoform X1 [K04725; EC 2.3.2.27]
* 109938984: ranBP-type and C3HC4-type zinc finger-containing protein 1 [K10630; EC 2.3.2.31]
* si:dkey-181m9.8 (109920465): E3 ubiquitin-protein ligase RNF31 [K11974; EC 2.3.2.31]
* 109923181: ranBP-type and C3HC4-type zinc finger-containing protein 1 [K20894]
* spata2 (109912778): spermatogenesis-associated protein 2 [K17595]
* spata2l (109916570): spermatogenesis associated 2-like [K17595]
* 109921010: ubiquitin carboxyl-terminal hydrolase CYLD-like isoform X1 [K08601; EC 3.4.19.12]
* 109919463: ubiquitin carboxyl-terminal hydrolase CYLD-like isoform X4 [K08601; EC 3.4.19.12]
* cyld (109916032): ubiquitin carboxyl-terminal hydrolase CYLD [K08601; EC 3.4.19.12]
* fadd (109916874): protein FADD [K02373]
* 109929740: caspase-8-like [K04398; EC 3.4.22.61]
* 109929742: CASP8 and FADD-like apoptosis regulator [K04724]
* cybb (109927717): cytochrome b-245 heavy chain [K21421; EC 1.-.-.-]
* 109912036: calcium/calmodulin-dependent protein kinase type II subunit beta-like [K04515; EC 2.7.11.17]
* 109922295: calcium/calmodulin-dependent protein kinase type II subunit delta isoform X1 [K04515; EC 2.7.11.17]
* slc25a4 (109924065): ADP/ATP translocase 1 [K05863]
* slc25a5 (109914009): ADP/ATP translocase 2 [K05863]
* 109928789: ADP/ATP translocase 4 [K05863]
* ppid (109917841): peptidyl-prolyl cis-trans isomerase D isoform X1 [K05864; EC 5.2.1.8]
* 109928316: voltage-dependent anion-selective channel protein 1 isoform X3 [K05862]
* 109935019: voltage-dependent anion-selective channel protein 2 [K15040]
* vdac3 (109927500): voltage-dependent anion-selective channel protein 3 [K15041]
* glud1a (109920846): glutamate dehydrogenase 1a [K00261; EC 1.4.1.3]
* 109913773: glutamine synthetase-like [K01915; EC 6.3.1.2]
* 109915497: glutamine synthetase, mitochondrial isoform X1 [K01915; EC 6.3.1.2]
* 109914918: glycogen phosphorylase, brain form [K00688; EC 2.4.1.1]
* 109926084: glycogen phosphorylase, muscle form [K00688; EC 2.4.1.1]
* mapk10 (109927876): mitogen-activated protein kinase 10 [K04440; EC 2.7.11.24]
* 109917844: mitogen-activated protein kinase 9 [K04440; EC 2.7.11.24]
* mapk8a (109917855): mitogen-activated protein kinase 8 isoform X1 [K04440; EC 2.7.11.24]
* 109931175: ferritin, middle subunit-like [K00522; EC 1.16.3.1]
* 109931179: ferritin, heavy subunit-like [K00522; EC 1.16.3.1]
* 109925126: ferritin, heavy subunit-like [K00522; EC 1.16.3.1]
* 109932343: ferritin, heavy subunit-like [K00522; EC 1.16.3.1]
* 109932347: ferritin, heavy subunit-like isoform X1 [K00522; EC 1.16.3.1]
* 109932348: ferritin, heavy subunit-like isoform X1 [K00522; EC 1.16.3.1]
* 109932349: ferritin, heavy subunit-like [K00522; EC 1.16.3.1]
* 109932352: ferritin, heavy subunit-like [K00522; EC 1.16.3.1]
* 109932353: ferritin, heavy subunit-like [K00522; EC 1.16.3.1]
* 109932354: ferritin heavy chain A-like [K00522; EC 1.16.3.1]
* 109932360: ferritin, middle subunit-like [K00522; EC 1.16.3.1]
* 109917684: ferritin heavy chain B-like [K00522; EC 1.16.3.1]
* 109917686: ferritin, heavy subunit-like isoform X2 [K00522; EC 1.16.3.1]
* 109917687: ferritin, middle subunit-like [K00522; EC 1.16.3.1]
* 109917690: ferritin heavy chain A-like isoform X1 [K00522; EC 1.16.3.1]
* 109917691: ferritin heavy chain A-like [K00522; EC 1.16.3.1]
* 109931440: ferritin, heavy subunit-like [K00522; EC 1.16.3.1]
* 109921505: ferritin heavy chain A-like [K00522; EC 1.16.3.1]
* 109921506: ferritin, heavy subunit-like [K00522; EC 1.16.3.1]
* 109921508: ferritin heavy chain A-like [K00522; EC 1.16.3.1]
* 109921509: ferritin heavy chain-like [K00522; EC 1.16.3.1]
* 109930384: ferritin heavy chain B-like [K00522; EC 1.16.3.1]
* 109930385: ferritin heavy chain A-like isoform X1 [K00522; EC 1.16.3.1]
* 109930388: ferritin, middle subunit-like isoform X2 [K00522; EC 1.16.3.1]
* 109930389: ferritin heavy chain A-like isoform X1 [K00522; EC 1.16.3.1]
* 109936636: ferritin, middle subunit-like isoform X1 [K00522; EC 1.16.3.1]
* 109936638: ferritin, heavy subunit-like [K00522; EC 1.16.3.1]
* 109938383: ferritin, heavy subunit-like [K00522; EC 1.16.3.1]
* 109938384: ferritin, heavy subunit-like isoform X4 [K00522; EC 1.16.3.1]
* 109938385: ferritin, heavy subunit-like [K00522; EC 1.16.3.1]
* 109938387: ferritin, heavy subunit-like [K00522; EC 1.16.3.1]
* 109938388: ferritin, heavy subunit-like [K00522; EC 1.16.3.1]
* 109938393: ferritin heavy chain B-like [K00522; EC 1.16.3.1]
* 109938394: ferritin, heavy subunit-like [K00522; EC 1.16.3.1]
* 109924455: ferritin, lower subunit-like isoform X1 [K00522; EC 1.16.3.1]
* 109932338: ferritin, heavy subunit-like [K00522; EC 1.16.3.1]
* fth1a (109928237): ferritin heavy chain [K00522; EC 1.16.3.1]
* 109937464: ferritin, heavy subunit-like [K00522; EC 1.16.3.1]
* 109937466: ferritin, heavy subunit-like [K00522; EC 1.16.3.1]
* 109937467: ferritin, heavy subunit-like [K00522; EC 1.16.3.1]
* 125487180: ferritin, higher subunit-like [K00522; EC 1.16.3.1]
* 125487182: ferritin, middle subunit-like [K00522; EC 1.16.3.1]
* 125487183: ferritin heavy chain A-like [K00522; EC 1.16.3.1]
* 125487184: ferritin, heavy subunit-like [K00522; EC 1.16.3.1]
* 125487185: ferritin, higher subunit-like [K00522; EC 1.16.3.1]
* 125487186: LOW QUALITY PROTEIN: ferritin heavy chain B-like [K00522; EC 1.16.3.1]
* 125481897: LOW QUALITY PROTEIN: ferritin heavy chain B-like [K00522; EC 1.16.3.1]
* 125481898: ferritin, heavy subunit-like [K00522; EC 1.16.3.1]
* 109936637: LOW QUALITY PROTEIN: ferritin heavy chain B-like [K00522; EC 1.16.3.1]
* 125482639: ferritin heavy chain B-like [K00522; EC 1.16.3.1]
* pla2g4aa (109933766): cytosolic phospholipase A2 [K16342; EC 3.1.1.4]
* smpd1 (109938350): sphingomyelin phosphodiesterase [K12350; EC 3.1.4.12]
* 109915552: mixed lineage kinase domain-like protein isoform X2 [K08849; EC 2.7.11.1]
* pgam5 (109935638): serine/threonine-protein phosphatase PGAM5, mitochondrial isoform X1 [K15637; EC 3.1.3.16]
* dnm1l (109915648): dynamin-1-like protein [K17065; EC 3.6.5.5]
* 109916765: caspase-1-like isoform X3 [K01370; EC 3.4.22.36]
* chmp2a (109919637): charged multivesicular body protein 2a [K12191]
* chmp2ba (109915038): charged multivesicular body protein 2Ba [K12192]
* 109937980: charged multivesicular body protein 4c-like [K12194]
* chmp4ba (109921574): charged multivesicular body protein 4b [K12194]
* chmp6b (109916984): charged multivesicular body protein 6-A [K12195]
* vps4b (109930206): vacuolar protein sorting-associated protein 4B [K12196]
* 109924156: vacuolar protein sorting-associated protein 4A [K12196]
* chmp1b (109919393): charged multivesicular body protein 1b [K12197]
* chmp1a (109916599): charged multivesicular body protein 1a isoform X1 [K12197]
* chmp5b (109917957): charged multivesicular body protein 5 [K12198]
* chmp7 (109920651): charged multivesicular body protein 7 isoform X1 [K15053]
* tnfsf10 (109938453): tumor necrosis factor ligand superfamily member 10-like isoform X1 [K04721]
* faslgd (109930946): tumor necrosis factor ligand superfamily member 6-like [K04389]
* faslga (109930951): tumor necrosis factor ligand superfamily member 6-like [K04389]
* 109929457: tumor necrosis factor receptor superfamily member 6-like isoform X1 [K04390]
* 109937603: interferon a3-like [K05414]
* 109937604: interferon alpha-F-like [K05414]
* 109937605: interferon alpha-10-like [K05414]
* 109937655: interferon alpha-1/13-like [K05414]
* 109937606: interferon beta-like [K05414]
* 109928154: interferon gamma-like [K04687]
* 109928467: uncharacterized protein LOC109928467 isoform X1 [K05131]
* jak1 (109918768): tyrosine-protein kinase JAK1 [K11217; EC 2.7.10.2]
* 109934192: tyrosine-protein kinase JAK2-like [K04447; EC 2.7.10.2]
* tyk2 (109915588): non-receptor tyrosine-protein kinase TYK2 [K11219; EC 2.7.10.2]
* 109920367: signal transducer and activator of transcription 1-alpha/beta [K11220]
* 109928447: signal transducer and activator of transcription 3 [K04692]
* 109920378: signal transducer and activator of transcription 4 isoform X2 [K11222]
* 109926024: signal transducer and activator of transcription 3.1-like [K11222]
* stat5a (109929795): signal transducer and activator of transcription 5A isoform X1 [K11224]
* eif2ak2 (109918246): interferon-induced, double-stranded RNA-activated protein kinase isoform X1 [K16195; EC 2.7.11.1]
* 109919526: toll-like receptor 3 [K05401]
* sqstm1 (109927682): sequestosome-1 isoform X2 [K14381]
* hsp90ab1 (109921310): heat shock protein HSP 90-beta [K04079]
* 109936404: heat shock protein HSP 90-alpha [K04079]
* tnfaip3 (109916597): tumor necrosis factor alpha-induced protein 3 [K11859; EC 3.4.19.12]
* zgc:153993 (109918844): apoptosis regulator BAX [K02159]
* aifm1 (109931829): apoptosis-inducing factor 1, mitochondrial isoform X1 [K04727; EC 1.-.-.-]
* 109931204: late histone H2A.2.2-like [K11251]
* 109934142: late histone H2A.2.2-like [K11251]
* 109914613: histone H2A-like [K11251]
* 109927870: late histone H2A.2.2-like isoform X1 [K11251]
* 109913403: core histone macro-H2A.2 isoform X4 [K11251]
* 109925004: histone H2A-IV-like [K11251]
* 109915101: histone H2A [K11251]
* 109936483: late histone H2A.2.2 [K11251]
* 109925958: late histone H2A.2.2-like [K11251]
* 109932858: late histone H2A.2.2-like [K11251]
* 109918192: histone H2A-like [K11251]
* 109928913: late histone H2A.2.2-like [K11251]
* 109932483: late histone H2A.2.2-like [K11251]
* 109932322: late histone H2A.2.2-like [K11251]
* 109930663: late histone H2A.2.2-like [K11251]
* 109913028: late histone H2A.2.2-like [K11251]
* 109928055: late histone H2A.2.2-like [K11251]
* 109913697: core histone macro-H2A.1 isoform X1 [K11251]
* 125488117: histone H2A type 2-B-like [K11251]
* 109932903: histone H2A, sperm-like [K11251]
* 125488130: late histone H2A.2.2-like [K11251]
* 109928048: late histone H2A.2.2-like [K11251]
* 125488144: late histone H2A.2.2-like [K11251]
* 125488146: late histone H2A.2.2-like [K11251]
* 109926808: late histone H2A.2.2-like [K11251]
* 125488148: histone H2A-like [K11251]
* 109932701: late histone H2A.2.2-like [K11251]
* 125488152: late histone H2A.2.2-like [K11251]
* 109936188: late histone H2A.2.2-like [K11251]
* 109932866: late histone H2A.2.2-like [K11251]
* 125481138: late histone H2A.2.2-like [K11251]
* 109929967: late histone H2A.2.2-like [K11251]
* 125481650: histone H2A-like [K11251]
* 125482490: histone H2A-like [K11251]
* 109932484: late histone H2A.2.2-like [K11251]
* 109922366: histone H2A.V [K11251]
* 109926813: histone H2B 7-like [K11251]
* 109935270: histone H2A.Z [K11251]
* 109930204: apoptosis regulator Bcl-2-like isoform X2 [K02161]

[Compounds on the reference map, across all species]
ATP; Hydrogen peroxide; Calcium cation; N-Acylsphingosine; Arachidonate; Magnesium cation; Sphingosine; Sphingomyelin; N-Methyl-N'-nitro-N-nitrosoguanidine; Hydroxyl radical

[Related pathways]
* Alanine, aspartate and glutamate metabolism; Apoptosis
